RNA biosynthesis > RNA polymerase II-dependent transcription > transcription elongation > PAF1C transcription initiation and elongation complex > component VIP4/LEO1
Glycine max, MapMan bin assignment (PLAZA 5.0)

Identifier: 15.3.5.1.2
Parent bin: RNA biosynthesis > RNA polymerase II-dependent transcription > transcription elongation > PAF1C transcription initiation and elongation complex

Genes assigned to this bin (2):
- LOC100791454 (protein LEO1 homolog)
- LOC100810965 (protein LEO1 homolog)
